Pathway: Citrate cycle (TCA cycle) - Prevotella intermedia
KEGG pathway pit00020
Organism: Prevotella intermedia (Prokaryotes > Bacteria > Bacteroidota > Prevotella)
Genes are placed on KEGG's reference pathway by orthology. The organism may not use every step.
Class: Metabolism > Carbohydrate metabolism

The citrate cycle (TCA cycle, Krebs cycle) is an important aerobic pathway for the final steps of the oxidation of carbohydrates and fatty acids. The cycle starts with acetyl-CoA, the activated form of acetate, derived from glycolysis and pyruvate oxidation for carbohydrates and from beta oxidation of fatty acids. The two-carbon acetyl group in acetyl-CoA is transferred to the four-carbon compound of oxaloacetate to form the six-carbon compound of citrate. In a series of reactions two carbons in citrate are oxidized to CO2 and the reaction pathway supplies NADH for use in the oxidative phosphorylation and other metabolic processes. The pathway also supplies important precursor metabolites including 2-oxoglutarate. At the end of the cycle the remaining four-carbon part is transformed back to oxaloacetate. According to the genome sequence data, many organisms seem to lack genes for the full cycle, but contain genes for specific segments.

Citrate cycle, second carbon oxidation, 2-oxoglutarate => oxaloacetate (module M00011, partly present):
Step 1: 2-Oxoglutarate + Enzyme N6-(lipoyl)lysine => [Dihydrolipoyllysine-residue succinyltransferase] S-succinyldihydrolipoyllysine. Reaction R00621 then R03316 or R01700. No gene is listed for this step.
Step 2: [Dihydrolipoyllysine-residue succinyltransferase] S-succinyldihydrolipoyllysine <=> Succinyl-CoA + Enzyme N6-(dihydrolipoyl)lysine. Reaction R02570. No gene is listed for this step.
Step 3: Enzyme N6-(dihydrolipoyl)lysine <=> Enzyme N6-(lipoyl)lysine. Enzyme N6-(dihydrolipoyl)lysine + NAD+ <=> Enzyme N6-(lipoyl)lysine + NADH + H+ (R07618, EC 1.8.1.4). Catalysed by dihydrolipoyl dehydrogenase: PIN17_A1430.
  Alternative to steps 1-2: 2-Oxoglutarate <=> Succinyl-CoA. 2 Reduced ferredoxin + Succinyl-CoA + CO2 + 2 H+ <=> 2 Oxidized ferredoxin + 2-Oxoglutarate + CoA (R01197, EC 1.2.7.11, 1.2.7.3). Catalysed by 2-oxoglutarate/2-oxoacid ferredoxin oxidoreductase subunit alpha: PIN17_A0728, PIN17_A1365; 2-oxoglutarate/2-oxoacid ferredoxin oxidoreductase subunit beta: PIN17_A0727, PIN17_A1364; 2-oxoglutarate ferredoxin oxidoreductase subunit gamma: PIN17_A1363.
Step 4: Succinyl-CoA <=> Succinate. ATP + Succinate + CoA <=> ADP + Orthophosphate + Succinyl-CoA (R00405, EC 6.2.1.5). Catalysed by succinyl-CoA synthetase alpha subunit: sucD (PIN17_A0725); succinyl-CoA synthetase beta subunit: PIN17_A0726.
Step 5: Succinate <=> Fumarate. Quinone + Succinate <=> Hydroquinone + Fumarate (R02164, EC 1.3.5.1). Catalysed by succinate dehydrogenase iron-sulfur subunit: PIN17_A0519; succinate dehydrogenase cytochrome b subunit: PIN17_A0522.
Step 6: Fumarate <=> (S)-Malate. (S)-Malate <=> Fumarate + H2O (R01082, EC 4.2.1.2). Catalysed by fumarate hydratase, class I: fumB (PIN17_A1885); fumarate hydratase subunit alpha: PIN17_0471; fumarate hydratase subunit beta: PIN17_0472.
Step 7: (S)-Malate <=> Oxaloacetate. (S)-Malate + NAD+ <=> Oxaloacetate + NADH + H+ (R00342, EC 1.1.1.37). Catalysed by malate dehydrogenase: PIN17_A0937.

Further reactions:
  Pyruvate <=> Acetyl-CoA. 2 Reduced ferredoxin + Acetyl-CoA + CO2 + 2 H+ <=> 2 Oxidized ferredoxin + Pyruvate + CoA (R01196, EC 1.2.7.1, 1.2.7.11). Catalysed by 2-oxoglutarate/2-oxoacid ferredoxin oxidoreductase subunit alpha: PIN17_A0728, PIN17_A1365; 2-oxoglutarate/2-oxoacid ferredoxin oxidoreductase subunit beta: PIN17_A0727, PIN17_A1364; pyruvate-ferredoxin/flavodoxin oxidoreductase: nifJ (PIN17_A1524).
  Oxaloacetate => Phosphoenolpyruvate. ATP + Oxaloacetate <=> ADP + Phosphoenolpyruvate + CO2 (R00341, EC 4.1.1.49). Catalysed by phosphoenolpyruvate carboxykinase (ATP): pckA (PIN17_A0308).
  Pyruvate => Oxaloacetate. ATP + Pyruvate + HCO3- <=> ADP + Orthophosphate + Oxaloacetate (R00344, EC 6.4.1.1). Catalysed by pyruvate carboxylase subunit B: PIN17_A1140.

Compounds on the reference map, across all species:
Pyruvate; Acetyl-CoA; 2-Oxoglutarate; Oxaloacetate; Succinate; Thiamin diphosphate; Phosphoenolpyruvate; Succinyl-CoA; Fumarate; (S)-Malate; Citrate; Isocitrate; cis-Aconitate; 2-(alpha-Hydroxyethyl)thiamine diphosphate; Oxalosuccinate; 3-Carboxy-1-hydroxypropyl-ThPP; Enzyme N6-(lipoyl)lysine; Enzyme N6-(dihydrolipoyl)lysine; [Dihydrolipoyllysine-residue succinyltransferase] S-succinyldihydrolipoyllysine; [Dihydrolipoyllysine-residue acetyltransferase] S-acetyldihydrolipoyllysine

Modules complete in this genome:
  Pyruvate oxidation, pyruvate => acetyl-CoA (M00307)

Related pathways:
  Glycolysis / Gluconeogenesis; Fatty acid biosynthesis; Oxidative phosphorylation; Arginine biosynthesis; Alanine, aspartate and glutamate metabolism; Valine, leucine and isoleucine degradation; D-Amino acid metabolism; Glyoxylate and dicarboxylate metabolism
